# Arginine and proline metabolism - Vreelandella olivaria
KEGG pathway hol00330
Organism: Vreelandella olivaria (Prokaryotes > Bacteria > other Gammaproteobacteria > Vreelandella)
The steps and any description are KEGG's general ones. This genome's genes are matched to them by orthology.
Class: Metabolism > Amino acid metabolism

Polyamine biosynthesis, arginine => agmatine => putrescine => spermidine (module M00133, complete in this genome)
1) L-Arginine => Agmatine. L-Arginine <=> Agmatine + CO2 (R00566, EC 4.1.1.19). Catalysed by arginine decarboxylase: HORIV_56820.
2) Agmatine => Putrescine. Agmatine + H2O <=> Putrescine + Urea (R01157, EC 3.5.3.11). Catalysed by agmatinase: speB (HORIV_65590).
3) New starting compound: S-Adenosyl-L-methionine => S-Adenosylmethioninamine. S-Adenosyl-L-methionine + H+ <=> S-Adenosylmethioninamine + CO2 (R00178, EC 4.1.1.50). Catalysed by S-adenosylmethionine decarboxylase: HORIV_51740.
4) S-Adenosylmethioninamine + Putrescine => Spermidine. S-Adenosylmethioninamine + Putrescine <=> 5'-Methylthioadenosine + Spermidine (R01920, EC 2.5.1.16). Catalysed by spermidine synthase: HORIV_68640.

Proline biosynthesis, glutamate => proline (module M00015, complete in this genome)
1) L-Glutamate => L-Glutamyl 5-phosphate. ATP + L-Glutamate <=> ADP + L-Glutamyl 5-phosphate (R00239, EC 2.7.2.11). Catalysed by glutamate 5-kinase: proB (HORIV_03860).
2) L-Glutamyl 5-phosphate => L-Glutamate 5-semialdehyde. L-Glutamate 5-semialdehyde + Orthophosphate + NADP+ <=> L-Glutamyl 5-phosphate + NADPH + H+ (R03313, EC 1.2.1.41). Catalysed by glutamate-5-semialdehyde dehydrogenase: HORIV_39340.
3) L-Glutamate 5-semialdehyde <=> (S)-1-Pyrroline-5-carboxylate. L-Glutamate 5-semialdehyde <=> (S)-1-Pyrroline-5-carboxylate + H2O (R03314). Non-enzymatic.
4) (S)-1-Pyrroline-5-carboxylate <=> L-Proline. L-Proline + NADP+ <=> (S)-1-Pyrroline-5-carboxylate + NADPH + H+ (R01251, EC 1.5.1.2). Catalysed by pyrroline-5-carboxylate reductase: proC (HORIV_05110).

Arginine succinyltransferase pathway, arginine => glutamate (module M00879, partly present)
1) L-Arginine => N2-Succinyl-L-arginine. Succinyl-CoA + L-Arginine <=> CoA + N2-Succinyl-L-arginine (R00832, EC 2.3.1.109). Catalysed by arginine N-succinyltransferase: HORIV_49520, HORIV_49530, HORIV_49540.
2) N2-Succinyl-L-arginine => N2-Succinyl-L-ornithine. N2-Succinyl-L-arginine + 2 H2O <=> N2-Succinyl-L-ornithine + CO2 + 2 Ammonia (R04189, EC 3.5.3.23). Catalysed by succinylarginine dihydrolase: astB (HORIV_49500).
3) N2-Succinyl-L-ornithine => N-Succinyl-L-glutamate 5-semialdehyde. Reaction R04217. No gene is listed for this step.
4) N-Succinyl-L-glutamate 5-semialdehyde => N-Succinyl-L-glutamate. N-Succinyl-L-glutamate 5-semialdehyde + NAD+ + H2O <=> N-Succinyl-L-glutamate + NADH + H+ (R05049, EC 1.2.1.71). Catalysed by succinylglutamic semialdehyde dehydrogenase: astD (HORIV_49510).
5) N-Succinyl-L-glutamate => L-Glutamate. Reaction R00411. No gene is listed for this step.

Further reactions
N4-Acetylaminobutanal => 4-Acetamidobutanoate. N4-Acetylaminobutanal + NAD+ + H2O <=> 4-Acetamidobutanoate + NADH + H+ (R05050, EC 1.2.1.3). Catalysed by aldehyde dehydrogenase (NAD+): HORIV_72090, HORIV_70330.
gamma-L-Glutamylputrescine => gamma-Glutamyl-gamma-aminobutyraldehyde. gamma-L-Glutamylputrescine + H2O + Oxygen <=> gamma-Glutamyl-gamma-aminobutyraldehyde + Ammonia + Hydrogen peroxide (R07415, EC 1.4.3.-). Catalysed by gamma-glutamylputrescine oxidase: HORIV_63090.
(S)-1-Pyrroline-5-carboxylate <=> L-Proline. L-Proline + NAD+ <=> (S)-1-Pyrroline-5-carboxylate + NADH + H+ (R01248, EC 1.5.1.2). Catalysed by pyrroline-5-carboxylate reductase: proC.
4-Guanidinobutanamide => 4-Guanidinobutanoate. 4-Guanidinobutanamide + H2O <=> 4-Guanidinobutanoate + Ammonia (R03180, EC 3.5.1.4). Catalysed by amidase: HORIV_38320, HORIV_24190, gatA (HORIV_70650), HORIV_38350.
4-Guanidinobutanoate <=> 4-Aminobutanoate. 4-Guanidinobutanoate + H2O <=> 4-Aminobutanoate + Urea (R01990, EC 3.5.3.7). Catalysed by guanidinobutyrase: HORIV_59990.
Octopine => L-Arginine. Octopine + H2O + Acceptor <=> L-Arginine + Pyruvate + Reduced acceptor (R12707). Catalysed by octopine oxidase subunit A: HORIV_72820; octopine oxidase subunit B: HORIV_72840.
4-Guanidinobutanal => 4-Guanidinobutanoate. 4-Guanidinobutanal + NAD+ + H2O <=> 4-Guanidinobutanoate + NADH + H+ (R03177, EC 1.2.1.54). Catalysed by 4-guanidinobutyraldehyde dehydrogenase / NAD-dependent aldehyde dehydrogenase: HORIV_63030.
Agmatine => N-Carbamoylputrescine. Agmatine + H2O <=> N-Carbamoylputrescine + Ammonia (R01416, EC 3.5.3.12). Catalysed by agmatine deiminase: aguA (HORIV_63230).
N-Carbamoylputrescine => Putrescine. N-Carbamoylputrescine + H2O <=> Putrescine + CO2 + Ammonia (R01152, EC 3.5.1.53). Catalysed by N-carbamoylputrescine amidase: HORIV_26820.
4-Aminobutyraldehyde => 4-Aminobutanoate. 4-Aminobutyraldehyde + NADP+ + H2O <=> 4-Aminobutanoate + NADPH + H+ (R01986, EC 1.2.1.3). Catalysed by aldehyde dehydrogenase (NAD+): HORIV_72090, HORIV_70330.
4-Aminobutyraldehyde => 4-Aminobutanoate. 4-Aminobutyraldehyde + NAD+ + H2O <=> 4-Aminobutanoate + NADH + H+ (R02549, EC 1.2.1.3, 1.2.1.-). Catalysed by aldehyde dehydrogenase (NAD+): HORIV_72090, HORIV_70330; 4-guanidinobutyraldehyde dehydrogenase / NAD-dependent aldehyde dehydrogenase: HORIV_63030.
Putrescine => N-Acetylputrescine. Acetyl-CoA + Putrescine <=> CoA + N-Acetylputrescine (R01154, EC 2.3.1.57). Catalysed by diamine N-acetyltransferase: HORIV_14960.
Putrescine => 4-Aminobutyraldehyde. Putrescine + Pyruvate <=> 4-Aminobutyraldehyde + L-Alanine (R08714, EC 2.6.1.113). Catalysed by putrescine---pyruvate transaminase: HORIV_63040.
Creatinine <=> Creatine. Creatinine + H2O <=> Creatine (R01884, EC 3.5.2.10). Catalysed by creatinine amidohydrolase: HORIV_17740.
Creatinine => N-Methylhydantoin. Creatinine + H2O <=> N-Methylhydantoin + Ammonia (R02922, EC 3.5.4.21). Catalysed by cytosine/creatinine deaminase: codA (HORIV_61490).
L-1-Pyrroline-3-hydroxy-5-carboxylate => Hydroxyproline. Hydroxyproline + NAD+ <=> L-1-Pyrroline-3-hydroxy-5-carboxylate + NADH + H+ (R03291, EC 1.5.1.2). Catalysed by pyrroline-5-carboxylate reductase: proC.
L-1-Pyrroline-3-hydroxy-5-carboxylate => Hydroxyproline. Hydroxyproline + NADP+ <=> L-1-Pyrroline-3-hydroxy-5-carboxylate + NADPH + H+ (R03293, EC 1.5.1.2). Catalysed by pyrroline-5-carboxylate reductase: proC.
Peptide => L-Proline. Peptide + H2O <=> L-Proline + Peptide (R00135, EC 3.4.11.5). Catalysed by proline iminopeptidase: HORIV_12520.
trans-3-Hydroxy-L-proline => 1-Pyrroline-2-carboxylate. trans-3-Hydroxy-L-proline <=> 1-Pyrroline-2-carboxylate + H2O (R04374, EC 4.2.1.77). Catalysed by trans-L-3-hydroxyproline dehydratase: HORIV_48420, HORIV_50770.
cis-3-Hydroxy-L-proline => 1-Pyrroline-2-carboxylate. cis-3-Hydroxy-L-proline <=> 1-Pyrroline-2-carboxylate + H2O (R11625, EC 4.2.1.171). Catalysed by cis-L-3-hydroxyproline dehydratase: HORIV_50720.

Modules complete in this genome
Polyamine biosynthesis, arginine => agmatine => putrescine => spermidine (M00133)
Proline biosynthesis, glutamate => proline (M00015)
